Naphthalene degradation - Weissella tructae WS08
KEGG pathway wce00626
Organism: Weissella tructae WS08 (Prokaryotes > Bacteria > Bacilli > Weissella)
The steps and any description are KEGG's general ones. This genome's genes are matched to them by orthology.
Only part of this genome's gene assignments is listed here.
Class: Metabolism > Xenobiotics biodegradation and metabolism

[Reactions]
- 1-Hydroxymethylnaphthalene => 1-Naphthaldehyde. 1-Hydroxymethylnaphthalene + NAD+ <=> 1-Naphthaldehyde + NADH + H+ (R06917, EC 1.1.1.1). Catalysed by acetaldehyde dehydrogenase / alcohol dehydrogenase: WS08_1164; alcohol dehydrogenase, propanol-preferring: WS08_0040.
- (2-Naphthyl)methanol => 2-Naphthaldehyde. (2-Naphthyl)methanol + NAD+ <=> 2-Naphthaldehyde + NADH + H+ (R06927, EC 1.1.1.1). Catalysed by acetaldehyde dehydrogenase / alcohol dehydrogenase: WS08_1164; alcohol dehydrogenase, propanol-preferring: WS08_0040.
